Organism: Endozoicomonas euniceicola EF212, genome GCF_025562755.1 (Gammaproteobacteria); 2 of 3 orthologous groups of one pathway present.

- SrkA, Homoserine kinase (COG2334; EC 2.7.1.39): NX720_RS08220 (WP_262600627.1, 329 aa), NX720_RS10535 (WP_262601074.1, 332 aa)
- ThrC, Threonine synthase (COG0498; EC 4.2.3.1): NX720_RS22460 (WP_262597657.1, 479 aa)
Not found in this genome: ThrB (COG0083)

Pathway or system: Threonine biosynthesis.
